Pathway: Fatty acid degradation - Kwoniella shandongensis
KEGG pathway ksn00071
Organism: Kwoniella shandongensis (Eukaryotes > Fungi > Basidiomycetes > Tremellomycetes)
Derived from the reference map by orthology, which does not show that the pathway is active here.
Only part of this genome's gene assignments is listed here.
Class: Metabolism > Lipid metabolism

beta-Oxidation (module M00087, complete in this genome):
1. Palmitoyl-CoA => trans-Hexadec-2-enoyl-CoA. Palmitoyl-CoA + FAD <=> trans-Hexadec-2-enoyl-CoA + FADH2 (R01279, EC 1.3.3.6, 1.3.8.7). Catalysed by acyl-CoA oxidase: CI109_103847 (43585758); acyl-CoA dehydrogenase: CI109_106041 (43589207).
2. trans-Hexadec-2-enoyl-CoA <=> (S)-3-Hydroxyhexadecanoyl-CoA. (S)-3-Hydroxyhexadecanoyl-CoA <=> trans-Hexadec-2-enoyl-CoA + H2O (R04738, EC 4.2.1.17). Catalysed by enoyl-CoA hydratase: CI109_101419 (43590411).
3. (S)-3-Hydroxyhexadecanoyl-CoA <=> 3-Oxopalmitoyl-CoA. (S)-3-Hydroxyhexadecanoyl-CoA + NAD+ <=> 3-Oxopalmitoyl-CoA + NADH + H+ (R04737, EC 1.1.1.35). Catalysed by 3-hydroxyacyl-CoA dehydrogenase: CI109_104132 (43588254).
4. 3-Oxopalmitoyl-CoA <=> Tetradecanoyl-CoA + Acetyl-CoA. Tetradecanoyl-CoA + Acetyl-CoA <=> CoA + 3-Oxopalmitoyl-CoA (R03991, EC 2.3.1.16). Catalysed by acetyl-CoA acyltransferase 2: CI109_107156 (43587739); acetyl-CoA acyltransferase 1: CI109_107205 (43587788).
5. Tetradecanoyl-CoA => trans-Tetradec-2-enoyl-CoA. Tetradecanoyl-CoA + FAD <=> trans-Tetradec-2-enoyl-CoA + FADH2 (R03990, EC 1.3.3.6, 1.3.8.7). Catalysed by acyl-CoA oxidase: CI109_103847; acyl-CoA dehydrogenase: CI109_106041.
6. trans-Tetradec-2-enoyl-CoA <=> (S)-3-Hydroxytetradecanoyl-CoA. (S)-3-Hydroxytetradecanoyl-CoA <=> trans-Tetradec-2-enoyl-CoA + H2O (R04740, EC 4.2.1.17). Catalysed by enoyl-CoA hydratase: CI109_101419.
7. (S)-3-Hydroxytetradecanoyl-CoA <=> 3-Oxotetradecanoyl-CoA. (S)-3-Hydroxytetradecanoyl-CoA + NAD+ <=> 3-Oxotetradecanoyl-CoA + NADH (R04739, EC 1.1.1.35). Catalysed by 3-hydroxyacyl-CoA dehydrogenase: CI109_104132.
8. 3-Oxotetradecanoyl-CoA <=> Lauroyl-CoA + Acetyl-CoA. Lauroyl-CoA + Acetyl-CoA <=> CoA + 3-Oxotetradecanoyl-CoA (R03858, EC 2.3.1.16). Catalysed by acetyl-CoA acyltransferase 2: CI109_107156; acetyl-CoA acyltransferase 1: CI109_107205.
9. Lauroyl-CoA => 2-trans-Dodecenoyl-CoA. Lauroyl-CoA + FAD <=> 2-trans-Dodecenoyl-CoA + FADH2 (R03857, EC 1.3.3.6, 1.3.8.7). Catalysed by acyl-CoA oxidase: CI109_103847; acyl-CoA dehydrogenase: CI109_106041.
10. 2-trans-Dodecenoyl-CoA <=> (S)-3-Hydroxydodecanoyl-CoA. (S)-3-Hydroxydodecanoyl-CoA <=> 2-trans-Dodecenoyl-CoA + H2O (R04170, EC 4.2.1.17). Catalysed by enoyl-CoA hydratase: CI109_101419.
11. (S)-3-Hydroxydodecanoyl-CoA <=> 3-Oxododecanoyl-CoA. (S)-3-Hydroxydodecanoyl-CoA + NAD+ <=> 3-Oxododecanoyl-CoA + NADH + H+ (R04741, EC 1.1.1.35). Catalysed by 3-hydroxyacyl-CoA dehydrogenase: CI109_104132.
12. 3-Oxododecanoyl-CoA <=> Decanoyl-CoA + Acetyl-CoA. Decanoyl-CoA + Acetyl-CoA <=> CoA + 3-Oxododecanoyl-CoA (R04742, EC 2.3.1.16). Catalysed by acetyl-CoA acyltransferase 2: CI109_107156; acetyl-CoA acyltransferase 1: CI109_107205.
13. Decanoyl-CoA => trans-Dec-2-enoyl-CoA. Decanoyl-CoA + FAD <=> trans-Dec-2-enoyl-CoA + FADH2 (R04754, EC 1.3.3.6, 1.3.8.7). Catalysed by acyl-CoA oxidase: CI109_103847; acyl-CoA dehydrogenase: CI109_106041.
14. trans-Dec-2-enoyl-CoA <=> (S)-Hydroxydecanoyl-CoA. (S)-Hydroxydecanoyl-CoA <=> trans-Dec-2-enoyl-CoA + H2O (R04744, EC 4.2.1.17). Catalysed by enoyl-CoA hydratase: CI109_101419.
15. (S)-Hydroxydecanoyl-CoA <=> 3-Oxodecanoyl-CoA. (S)-Hydroxydecanoyl-CoA + NAD+ <=> 3-Oxodecanoyl-CoA + NADH + H+ (R04743, EC 1.1.1.35). Catalysed by 3-hydroxyacyl-CoA dehydrogenase: CI109_104132.
16. 3-Oxodecanoyl-CoA <=> Octanoyl-CoA + Acetyl-CoA. Octanoyl-CoA + Acetyl-CoA <=> CoA + 3-Oxodecanoyl-CoA (R03778, EC 2.3.1.16). Catalysed by acetyl-CoA acyltransferase 2: CI109_107156; acetyl-CoA acyltransferase 1: CI109_107205.
17. Octanoyl-CoA => trans-Oct-2-enoyl-CoA. Octanoyl-CoA + FAD <=> trans-Oct-2-enoyl-CoA + FADH2 (R03777, EC 1.3.3.6, 1.3.8.7). Catalysed by acyl-CoA oxidase: CI109_103847; acyl-CoA dehydrogenase: CI109_106041.
18. trans-Oct-2-enoyl-CoA <=> (S)-3-Hydroxyoctanoyl-CoA. (S)-3-Hydroxyoctanoyl-CoA <=> trans-Oct-2-enoyl-CoA + H2O (R04746, EC 4.2.1.17). Catalysed by enoyl-CoA hydratase: CI109_101419.
19. (S)-3-Hydroxyoctanoyl-CoA <=> 3-Oxooctanoyl-CoA. (S)-3-Hydroxyoctanoyl-CoA + NAD+ <=> 3-Oxooctanoyl-CoA + NADH + H+ (R04745, EC 1.1.1.35). Catalysed by 3-hydroxyacyl-CoA dehydrogenase: CI109_104132.
20. 3-Oxooctanoyl-CoA <=> Hexanoyl-CoA + Acetyl-CoA. Hexanoyl-CoA + Acetyl-CoA <=> CoA + 3-Oxooctanoyl-CoA (R04747, EC 2.3.1.16). Catalysed by acetyl-CoA acyltransferase 2: CI109_107156; acetyl-CoA acyltransferase 1: CI109_107205.
21. Hexanoyl-CoA => trans-Hex-2-enoyl-CoA. Hexanoyl-CoA + FAD <=> trans-Hex-2-enoyl-CoA + FADH2 (R04751, EC 1.3.3.6, 1.3.8.5, 1.3.8.7). Catalysed by acyl-CoA oxidase: CI109_103847; acyl-CoA dehydrogenase: CI109_106041; short-chain 2-methylacyl-CoA dehydrogenase: CI109_103115 (43585606).
22. trans-Hex-2-enoyl-CoA <=> (S)-Hydroxyhexanoyl-CoA. (S)-Hydroxyhexanoyl-CoA <=> trans-Hex-2-enoyl-CoA + H2O (R04749, EC 4.2.1.17). Catalysed by enoyl-CoA hydratase: CI109_101419.
23. (S)-Hydroxyhexanoyl-CoA <=> 3-Oxohexanoyl-CoA. (S)-Hydroxyhexanoyl-CoA + NAD+ <=> 3-Oxohexanoyl-CoA + NADH + H+ (R04748, EC 1.1.1.35). Catalysed by 3-hydroxyacyl-CoA dehydrogenase: CI109_104132.
24. 3-Oxohexanoyl-CoA <=> Butanoyl-CoA + Acetyl-CoA. Acetyl-CoA + Butanoyl-CoA <=> CoA + 3-Oxohexanoyl-CoA (R01177, EC 2.3.1.16, 2.3.1.9). Catalysed by acetyl-CoA C-acetyltransferase: CI109_102571 (43591103); acetyl-CoA acyltransferase 2: CI109_107156; acetyl-CoA acyltransferase 1: CI109_107205.
25. Butanoyl-CoA => Crotonoyl-CoA. Butanoyl-CoA + FAD <=> FADH2 + Crotonoyl-CoA (R01175, EC 1.3.3.6, 1.3.8.7). Catalysed by acyl-CoA oxidase: CI109_103847; acyl-CoA dehydrogenase: CI109_106041; short-chain 2-methylacyl-CoA dehydrogenase: CI109_103115.
26. Crotonoyl-CoA <=> (S)-3-Hydroxybutanoyl-CoA. (S)-3-Hydroxybutanoyl-CoA <=> Crotonoyl-CoA + H2O (R03026, EC 4.2.1.17). Catalysed by enoyl-CoA hydratase: CI109_101419.
27. (S)-3-Hydroxybutanoyl-CoA <=> Acetoacetyl-CoA. (S)-3-Hydroxybutanoyl-CoA + NAD+ <=> Acetoacetyl-CoA + NADH + H+ (R01975, EC 1.1.1.35). Catalysed by 3-hydroxyacyl-CoA dehydrogenase: CI109_104132.
28. Acetoacetyl-CoA <=> Acetyl-CoA. 2 Acetyl-CoA <=> CoA + Acetoacetyl-CoA (R00238, EC 2.3.1.16, 2.3.1.9). Catalysed by acetyl-CoA C-acetyltransferase: CI109_102571; acetyl-CoA acyltransferase 2: CI109_107156; acetyl-CoA acyltransferase 1: CI109_107205.

Further reactions:
  Hexadecanoic acid <=> Palmitoyl-CoA. ATP + Hexadecanoic acid + CoA <=> AMP + Palmitoyl-CoA + Diphosphate (R01280, EC 6.2.1.3). Catalysed by long-chain-fatty-acid---CoA ligase: CI109_101502 (43587205), CI109_102392 (43588586), CI109_102652 (43590527).
  Glutaryl-CoA => Crotonoyl-CoA. Glutaryl-CoA + FAD <=> FADH2 + Crotonoyl-CoA + CO2 (R02487, EC 1.3.8.6). Catalysed by glutaryl-CoA dehydrogenase: CI109_104759 (43592289).
  Primary alcohol <=> Aldehyde. Primary alcohol + NAD+ <=> Aldehyde + NADH + H+ (R00623, EC 1.1.1.1). Catalysed by S-(hydroxymethyl)glutathione dehydrogenase / alcohol dehydrogenase: CI109_100689 (43588688); alcohol dehydrogenase, propanol-preferring: CI109_103766 (43585838).
  Aldehyde <=> Fatty acid. Aldehyde + NAD+ + H2O <=> Fatty acid + NADH + H+ (R00631, EC 1.2.1.3). Catalysed by aldehyde dehydrogenase (NAD+): CI109_105453 (43587474), CI109_102735 (43590239), CI109_105370 (43591624); aldehyde dehydrogenase family 7 member A1: CI109_105040 (43589659).

Modules complete in this genome:
  beta-Oxidation, acyl-CoA synthesis (M00086)
  beta-Oxidation (M00087)
